One subsystem of EMBL GEMs Reichenbachiella agariperforans DSM 26134, a genome-scale metabolic model of Reichenbachiella agariperforans DSM 26134: 16 reactions and 8 genes.
The model file names no subsystems; reactions are grouped by the subsystem or pathway that their identifiers have in BiGG, VMH, KEGG or MetaCyc, so a group may be only a fragment of its pathway.

1. Lysine oxygenase, EC 1.13.12.2
   L-Lysine + O2 → CO2 + H+ + H2O + 5-Aminopentanamide  (cytosol)

2. APENTAMAH, EC 3.5.1.30
   H2O + 5-Aminopentanamide → 5-Aminopentanoate + Ammonia  (cytosol)
   Genes: WP_073123914.1

3. 5-aminopentanoate:2-oxoglutarate aminotransferase, EC 2.6.1.48
   2-Oxoglutarate + 5-Aminopentanoate ⇌ L-Glutamate + 5-Oxopentanoate  (cytosol)

4. 2 aminoadipate transaminase, EC 2.6.1.39
   L-Glutamate + 2 Oxoadipate ⇌ 2-Oxoglutarate + L 2 Aminoadipate  (cytosol)

5. D Lysine2 oxoglutarate aminotransferase
   2-Oxoglutarate + D-Lysine ⇌ D-Glutamate + 6-Amino-2-oxohexanoate  (cytosol)

6. PPD2CSPp spontaneous cyclization reaction
   6-Amino-2-oxohexanoate ⇌ H2O + Delta1-Piperideine-2-carboxylate  (cytosol)

7. L PipecolateNADP 2 oxidoreductase, EC 1.5.1.21
   H+ + NADPH + Delta1-Piperideine-2-carboxylate → NADP+ + L-Pipecolate  (cytosol)

8. L Pipecolateoxygen 1 6 oxidoreductase, EC 1.5.3.7
   O2 + L-Pipecolate → H+ + Hydrogen peroxide + 2,3,4,5-Tetrahydropyridine-2-carboxylate  (cytosol)

9. AAPSAS, EC 1.2.1.31, 1.4.1.18
   H+ + H2O + 2,3,4,5-Tetrahydropyridine-2-carboxylate ⇌ L 2 Aminoadipate 6 semialdehyde  (cytosol)

10. L-aminoadipate-semialdehyde dehydrogenase (NADH), EC 1.2.1.31
   H2O + NAD+ + L 2 Aminoadipate 6 semialdehyde → 2 H+ + NADH + L 2 Aminoadipate  (cytosol)
   Genes: WP_073121244.1

11. Glutarate-semialdehyde:NAD+ oxidoreductase, EC 1.2.1.20
   H2O + NAD+ + 5-Oxopentanoate → 2 H+ + NADH + Glutarate  (cytosol)
   Genes: WP_073119901.1 or WP_073125385.1

12. Glutaryl-CoA synthetase, EC 6.2.1.6
   ATP + CoA + Glutarate → ADP + Phosphate + Glutaryl-CoA  (cytosol)
   Genes: WP_073124527.1

13. Glutaryl-CoA dehydrogenase (citosol), EC 1.3.99.7
   FAD + H+ + Glutaryl-CoA → Crotonoyl-CoA + CO2 + FADH2  (cytosol)
   Genes: WP_073125272.1

14. Lysine racemase, EC 5.1.1.9
   L-Lysine ⇌ D-Lysine  (cytosol)

15. 2 Oxoadipatelipoamde 2 oxidoreductase decarboxylating and acceptor succinylating, EC 1.2.4.2
   H+ + 2 Oxoadipate + Lipoamide → CO2 + S-Glutaryldihydrolipoamide  (cytosol)
   Genes: WP_073122919.1

16. Glutaryl CoAdihydrolipoamide S succinyltransferase, EC 2.3.1.61
   CoA + S-Glutaryldihydrolipoamide → Dihydrolipoamide + Glutaryl-CoA  (cytosol)
   Genes: WP_073122920.1

Subsystem: Lysine metabolism